A KEGG organism pathway
Organism: Steroidobacter denitrificans (Prokaryotes > Bacteria > other Gammaproteobacteria > Steroidobacter)
The steps and any description are KEGG's general ones. This genome's genes are matched to them by orthology.

Reaction sequence 1 (genes listed for only part of it):
1. D-Glucose 1-phosphate => UDP-glucose. UTP + D-Glucose 1-phosphate <=> Diphosphate + UDP-glucose (R00289, EC 2.7.7.9). Catalysed by UTP--glucose-1-phosphate uridylyltransferase: ACG33_07140.
2. UDP-glucose => Amylose. Reaction R00292. No gene is listed for this step.
3. From the substrate of step 1: D-Glucose 1-phosphate => ADP-glucose. ATP + D-Glucose 1-phosphate <=> Diphosphate + ADP-glucose (R00948, EC 2.7.7.27). Catalysed by glucose-1-phosphate adenylyltransferase: glgC (ACG33_12265).
4. ADP-glucose => Amylose. ADP-glucose + Amylose <=> ADP + Amylose (R02421, EC 2.4.1.21). Catalysed by starch synthase: ACG33_12255.
5. Amylose <=> Starch (R02110, EC 2.4.1.18). Catalysed by 1,4-alpha-glucan branching enzyme: ACG33_14285.

Reaction sequence 2:
1. Starch => D-Glucose 1-phosphate. Starch + Orthophosphate <=> Amylose + D-Glucose 1-phosphate (R02111, EC 2.4.1.1). Catalysed by glycogen phosphorylase: ACG33_04530, ACG33_13505, ACG33_14290; 4-alpha-glucanotransferase: ACG33_14275.
2. D-Glucose 1-phosphate <=> D-Glucose 6-phosphate (R08639, EC 5.4.2.2). Catalysed by phosphoglucomutase: ACG33_04525.

Further reactions:
- Starch => Maltodextrin. Starch + n H2O <=> (n+1) Maltodextrin (R11261, EC 3.2.1.68). Catalysed by isoamylase: ACG33_13500, ACG33_14280.
- D-Glucose 1-phosphate => CDP-glucose. CTP + D-Glucose 1-phosphate <=> Diphosphate + CDP-glucose (R00956, EC 2.7.7.33). Catalysed by glucose-1-phosphate cytidylyltransferase: ACG33_10070.
- D-Glucose => D-Glucose 6-phosphate. ATP + D-Glucose <=> ADP + D-Glucose 6-phosphate (R00299, EC 2.7.1.2). Catalysed by glucokinase: ACG33_00900.
- D-Glucose 6-phosphate <=> D-Fructose 6-phosphate (R00771, EC 5.3.1.9). Catalysed by glucose-6-phosphate isomerase: pgi (ACG33_04735).
- UDP-glucose + D-Glucose 6-phosphate => alpha,alpha'-Trehalose 6-phosphate. UDP-glucose + alpha-D-Glucose 6-phosphate <=> UDP + alpha,alpha'-Trehalose 6-phosphate (R02737, EC 2.4.1.15). Catalysed by trehalose 6-phosphate synthase: ACG33_12795.
- alpha,alpha'-Trehalose 6-phosphate => alpha,alpha-Trehalose. alpha,alpha'-Trehalose 6-phosphate + H2O <=> alpha,alpha-Trehalose + Orthophosphate (R02778, EC 3.1.3.12). Catalysed by trehalose 6-phosphate phosphatase: ACG33_12790.
- Starch <=> Dextrin + Maltose (R02112, EC 3.2.1.1). Catalysed by maltose alpha-D-glucosyltransferase / alpha-amylase: ACG33_00870.
- Maltose <=> alpha,alpha-Trehalose (R01557, EC 5.4.99.16). Catalysed by maltose alpha-D-glucosyltransferase / alpha-amylase: ACG33_00870.
- Maltose => D-Glucose + Amylose. Amylose + n D-Glucose <=> n Maltose (R05196, EC 2.4.1.25). Catalysed by 4-alpha-glucanotransferase: ACG33_14275.
- Maltodextrin => Maltose. Maltodextrin + H2O <=> Maltose (R11262, EC 3.2.1.1). Catalysed by maltose alpha-D-glucosyltransferase / alpha-amylase: ACG33_00870.

This pathway is Starch and sucrose metabolism - Steroidobacter denitrificans.
KEGG pathway sdf00500
Class: Metabolism > Carbohydrate metabolism

Modules complete in this genome:
- Glycogen biosynthesis, glucose-1P => glycogen/starch (M00854)
